# Protein homeostasis > ubiquitin-proteasome system > 26S proteasome > 19S regulatory particle > non-ATPase components > regulatory component RPN6

Organism: Amborella trichopoda
Source: MapMan bin assignment (PLAZA 5.0)

Genes assigned to this bin (1):
- ATR0394G001

Identifier: 19.2.5.2.2.5
Parent bin: Protein homeostasis > ubiquitin-proteasome system > 26S proteasome > 19S regulatory particle > non-ATPase components
